A KEGG organism pathway
Organism: Acinetobacter oleivorans (Prokaryotes > Bacteria > other Gammaproteobacteria > Acinetobacter)
Projected from a reference pathway through KEGG orthologs, so not all of it need apply to this organism.

Genes
- rpsA (AOLE_10780): 30S ribosomal protein S1 [K02945]
- rpsB (AOLE_05405): 30S ribosomal protein S2 [K02967]
- rpsC (AOLE_02120): 30S ribosomal protein S3 [K02982]
- rpsD (AOLE_02210): 30S ribosomal protein S4 [K02986]
- rpsE (AOLE_02175): 30S ribosomal protein S5 [K02988]
- rpsF (AOLE_06300): 30S ribosomal protein S6 [K02990]
- AOLE_15380: 30S ribosomal protein S7 [K02992]
- rpsH (AOLE_02160): 30S ribosomal protein S8 [K02994]
- AOLE_02490: 30S ribosomal protein S9 [K02996]
- rpsJ (AOLE_02085): 30S ribosomal protein S10 [K02946]
- AOLE_02205: 30S ribosomal protein S11 [K02948]
- rpsL (AOLE_15385): 30S ribosomal protein S12 [K02950]
- rpsM (AOLE_02200): 30S ribosomal protein S13 [K02952]
- rpsN (AOLE_02155): 30S ribosomal protein S14 [K02954]
- rpsO (AOLE_17630): 30S ribosomal protein S15 [K02956]
- rpsP (AOLE_01635): 30S ribosomal protein S16 [K02959]
- rpsQ (AOLE_02135): 30S ribosomal protein S17 [K02961]
- rpsR (AOLE_06295): 30S ribosomal protein S18 [K02963]
- rpsS (AOLE_02110): 30S ribosomal protein S19 [K02965]
- rpsT (AOLE_10655): 30S ribosomal protein S20 [K02968]
- rpsU (AOLE_05825): 30S ribosomal protein S21 [K02970]
- rplA (AOLE_18015): 50S ribosomal protein L1 [K02863]
- rplB (AOLE_02105): 50S ribosomal protein L2 [K02886]
- rplC (AOLE_02090): 50S ribosomal protein L3 [K02906]
- rplD (AOLE_02095): 50S ribosomal protein L4 [K02926]
- rplE (AOLE_02150): 50S ribosomal protein L5 [K02931]
- rplF (AOLE_02165): 50S ribosomal protein L6 [K02933]
- rplL (AOLE_18005): 50S ribosomal protein L7/L12 [K02935]
- rplI (AOLE_06290): 50S ribosomal protein L9 [K02939]
- rplJ (AOLE_18010): 50S ribosomal protein L10 [K02864]
- rplK (AOLE_18020): 50S ribosomal protein L11 [K02867]
- rplM (AOLE_02495): 50S ribosomal protein L13 [K02871]
- rplN (AOLE_02140): 50S ribosomal protein L14 [K02874]
- rplO (AOLE_02185): 50S ribosomal protein L15 [K02876]
- rplP (AOLE_02125): 50S ribosomal protein L16 [K02878]
- rplQ (AOLE_02220): 50S ribosomal protein L17 [K02879]
- rplR (AOLE_02170): 50S ribosomal protein L18 [K02881]
- rplS (AOLE_01650): 50S ribosomal protein L19 [K02884]
- rplT (AOLE_16475): 50S ribosomal protein L20 [K02887]
- rplU (AOLE_03555): 50S ribosomal protein L21 [K02888]
- rplV (AOLE_02115): 50S ribosomal protein L22 [K02890]
- rplW (AOLE_02100): 50S ribosomal protein L23 [K02892]
- rplX (AOLE_02145): 50S ribosomal protein L24 [K02895]
- AOLE_15525: 50S ribosomal protein L25 [K02897]
- rpmA (AOLE_03560): 50S ribosomal protein L27 [K02899]
- rpmB (AOLE_17185): 50S ribosomal protein L28 [K02902]
- AOLE_02130: 50S ribosomal protein L29 [K02904]
- rpmD (AOLE_02180): 50S ribosomal protein L30 [K02907]
- rpmE (AOLE_05025): 50S ribosomal protein L31 [K02909]
- rpmE2 (AOLE_17480): 50S ribosomal protein L31 type B [K02909]
- rpmF (AOLE_15585): 50S ribosomal protein L32 [K02911]
- rpmG (AOLE_17190): 50S ribosomal protein L33 [K02913]
- rpmH (AOLE_19475): 50S ribosomal protein L34 [K02914]
- rpmI (AOLE_16480): 50S ribosomal protein L35 [K02916]
- rpmJ (AOLE_02195): 50S ribosomal protein L36 [K02919]
- AOLE_r19636: 16S ribosomal RNA [K01977]
- AOLE_r19642: 16S ribosomal RNA [K01977]
- AOLE_r19644: 16S ribosomal RNA [K01977]
- AOLE_r19640: 16S ribosomal RNA [K01977]
- AOLE_r19638: 16S ribosomal RNA [K01977]
- AOLE_r19646: 16S ribosomal RNA [K01977]
- AOLE_r19648: 23S ribosomal RNA [K01980]
- AOLE_r19658: 23S ribosomal RNA [K01980]
- AOLE_r19650: 23S ribosomal RNA [K01980]
- AOLE_r19656: 23S ribosomal RNA [K01980]
- AOLE_r19654: 23S ribosomal RNA [K01980]
- AOLE_r19652: 23S ribosomal RNA [K01980]
- AOLE_r19624: 5S ribosomal RNA [K01985]
- AOLE_r19628: 5S ribosomal RNA [K01985]
- AOLE_r19630: 5S ribosomal RNA [K01985]
- AOLE_r19626: 5S ribosomal RNA [K01985]
- AOLE_r19634: 5S ribosomal RNA [K01985]
- AOLE_r19632: 5S ribosomal RNA [K01985]

Name of this pathway: Ribosome - Acinetobacter oleivorans
KEGG pathway acd03010
Class: Genetic Information Processing > Translation
